Ubiquinone biosynthesis in Anopheles minimus

Class: Cofactor biosynthesis. Proteins placed by automatic annotation (unreviewed entries).

Member: 2-methoxy-6-polyprenyl-1,4-benzoquinol methylase (EC 2.1.1.201). Genes: coq5 (A0A182VT48)
  a 2-methoxy-6-(all-trans-polyprenyl)benzene-1,4-diol + S-adenosyl-L-methionine = a 5-methoxy-2-methyl-3-(all-trans-polyprenyl)benzene-1,4-diol + S-adenosyl-L-homocysteine + H(+) [RHEA:28286]
Member: 3-demethylubiquinol 3-O-methyltransferase (EC 2.1.1.64); polyprenyldihydroxybenzoate methyltransferase (EC 2.1.1.114). Genes: coq3 (A0A182VT82)
  a 3-demethylubiquinol + S-adenosyl-L-methionine = a ubiquinol + S-adenosyl-L-homocysteine + H(+) [RHEA:44380]
  a 3-demethylubiquinone + S-adenosyl-L-methionine = a ubiquinone + S-adenosyl-L-homocysteine [RHEA:81215]
  a 3,4-dihydroxy-5-(all-trans-polyprenyl)benzoate + S-adenosyl-L-methionine = a 4-hydroxy-3-methoxy-5-(all-trans-polyprenyl)benzoate + S-adenosyl-L-homocysteine + H(+) [RHEA:44452]
Member: 4-hydroxybenzoate polyprenyltransferase (EC 2.5.1.39). Genes: coq2 (A0A182W3H6)
  an all-trans-polyprenyl diphosphate + 4-hydroxybenzoate = a 4-hydroxy-3-(all-trans-polyprenyl)benzoate + diphosphate [RHEA:44504]
  all-trans-decaprenyl diphosphate + 4-hydroxybenzoate = 4-hydroxy-3-(all-trans-decaprenyl)benzoate + diphosphate [RHEA:44564]
  all-trans-nonaprenyl diphosphate + 4-hydroxybenzoate = 4-hydroxy-3-(all-trans-nonaprenyl)benzoate + diphosphate [RHEA:17709]
Member: 3-demethoxyubiquinol 3-hydroxylase (EC 1.14.99.60). Genes: coq7 (A0A182W421)
  a 5-methoxy-2-methyl-3-(all-trans-polyprenyl)benzene-1,4-diol + AH2 + O2 = a 3-demethylubiquinol + A + H2O [RHEA:50908]
Other members. Genes: AMIN011627 (A0A182WMJ5)
